Protein translocation > endoplasmic reticulum > co-translational insertion system > SRP (signal recognition particle) complex
Acer truncatum, MapMan bin assignment (PLAZA 5.0)

Identifier: 23.3.1.1
Parent bin: Protein translocation > endoplasmic reticulum > co-translational insertion system
Child terms with annotated genes: Protein translocation > endoplasmic reticulum > co-translational insertion system > SRP (signal recognition particle) complex > component SRP19 (1); Protein translocation > endoplasmic reticulum > co-translational insertion system > SRP (signal recognition particle) complex > component SRP72 (1); Protein translocation > endoplasmic reticulum > co-translational insertion system > SRP (signal recognition particle) complex > component SRP9 (3); Protein translocation > endoplasmic reticulum > co-translational insertion system > SRP (signal recognition particle) complex > component SRP14 (2); Protein translocation > endoplasmic reticulum > co-translational insertion system > SRP (signal recognition particle) complex > component SRP54 (2); Protein translocation > endoplasmic reticulum > co-translational insertion system > SRP (signal recognition particle) complex > component SRP68 (1)

Protein translocation > endoplasmic reticulum > co-translational insertion system > SRP (signal recognition particle) complex > component SRP19 (1):
Atru.chr4.92

Protein translocation > endoplasmic reticulum > co-translational insertion system > SRP (signal recognition particle) complex > component SRP72 (1):
Atru.chr11.2223

Protein translocation > endoplasmic reticulum > co-translational insertion system > SRP (signal recognition particle) complex > component SRP9 (3):
Atru.chr2.3918, Atru.chr5.1594, Atru.chr7.944

Protein translocation > endoplasmic reticulum > co-translational insertion system > SRP (signal recognition particle) complex > component SRP14 (2):
- Atru.chr4.1389
- Atru.chr12.1238

Protein translocation > endoplasmic reticulum > co-translational insertion system > SRP (signal recognition particle) complex > component SRP54 (2):
Atru.chr1.2894 Atru.chr1.2899

Protein translocation > endoplasmic reticulum > co-translational insertion system > SRP (signal recognition particle) complex > component SRP68 (1):
Atru.chr6.1908
